Purine metabolism in Aspergillus sclerotiicarbonarius CBS 121057
Subsystem of Aspergillus_sclerotiicarbonarius_cbs_121057_gca_003184635.Aspscle1-O--99.81223132091849 (zoey-rw/soil_microbe_GEMs), a genome-scale metabolic model of Aspergillus sclerotiicarbonarius CBS 121057. It holds 8 reactions and 4 genes.
The model file names no subsystems; reactions are grouped by the subsystem or pathway that their identifiers have in BiGG, VMH, KEGG or MetaCyc, so a group may be only a fragment of its pathway.

1. guanosine:phosphate D-ribosyltransferase (2.4.2.1|2.4.2.15)
   guanosine + phosphate -> guanine + alpha-D-ribose 1-phosphate(2-)  (cytosol)
   Genes: PYI10903
   KEGG R02147

2. dGTP:pyruvate 2-O-phosphotransferase (2.7.1.40)
   dGDP(3-) + H+ + phosphonatoenolpyruvate -> dGTP(4-) + pyruvate  (cytosol)
   Genes: PYI05767
   KEGG R01858

3. ATP:dGDP phosphotransferase (2.7.4.6)
   ATP(4-) + dGDP(3-) <-> ADP(3-) + dGTP(4-)  (cytosol)
   Genes: PYI12225
   KEGG R01857

4. ATP:adenosine 5'-phosphotransferase (2.7.1.20|2.7.1.74)
   adenosine + ATP(4-) <-> ADP(3-) + AMP(2-) + H+  (cytosol)
   Genes: PYI10009
   KEGG R00185

5. ATP:ADP phosphotransferase (2.7.4.6)
   ADP(3-) [cytosol] + ATP(4-) [mitochondrion] + H+ [mitochondrion] -> ADP(3-) [mitochondrion] + ATP(4-) [cytosol] + H+ [mitochondrion]
   Genes: PYI12225
   KEGG R00124

6. ATP:GDP phosphotransferase (2.7.4.6)
   ATP(4-) + GDP(3-) <-> ADP(3-) + GTP(4-)  (cytosol)
   Genes: PYI12225
   KEGG R00330

7. ATP:dADP phosphotransferase (2.7.4.6)
   ATP(4-) + dADP(3-) <-> ADP(3-) + dATP(4-)  (cytosol)
   Genes: PYI12225
   KEGG R01137

8. Xanthosine ribohydrolase (3.2.2.1)
   H2O + xanthosine <-> D-ribose + 9H-xanthine  (cytosol)
   KEGG R02143

Genes: PYI10903, PYI10009, PYI05767, PYI12225